Peptidoglycan biosynthesis in Rheinheimera nanhaiensis E407-8

Class: Cell wall biogenesis. Proteins placed by automatic annotation (unreviewed entries).

Member: D-alanine--D-alanine ligase (EC 6.3.2.4). Genes: ddl (RNAN_0688, I1DUJ1)
  2 D-alanine + ATP = D-alanyl-D-alanine + ADP + phosphate + H(+) [RHEA:11224]
Member: UDP-N-acetylmuramate dehydrogenase (EC 1.3.1.98). Genes: murB (RNAN_3789, I1E380)
  UDP-N-acetyl-alpha-D-muramate + NADP(+) = UDP-N-acetyl-3-O-(1-carboxyvinyl)-alpha-D-glucosamine + NADPH + H(+) [RHEA:12248]
Member: glutamate racemase (EC 5.1.1.3). Genes: murI (RNAN_0555, I1DU58)
  L-glutamate = D-glutamate [RHEA:12813]
Member: UDP-N-acetylmuramoyl-L-alanine--D-glutamate ligase (EC 6.3.2.9). Genes: murD (RNAN_0684, I1DUI7)
  UDP-N-acetyl-alpha-D-muramoyl-L-alanine + D-glutamate + ATP = UDP-N-acetyl-alpha-D-muramoyl-L-alanyl-D-glutamate + ADP + phosphate + H(+) [RHEA:16429]
Member: UDP-N-acetylglucosamine 1-carboxyvinyltransferase (EC 2.5.1.7). Genes: murA (RNAN_1836, I1DXS0)
  phosphoenolpyruvate + UDP-N-acetyl-alpha-D-glucosamine = UDP-N-acetyl-3-O-(1-carboxyvinyl)-alpha-D-glucosamine + phosphate [RHEA:18681]
Member: UDP-N-acetylmuramate--L-alanine ligase (EC 6.3.2.8). Genes: murC (RNAN_0687, I1DUJ0)
  UDP-N-acetyl-alpha-D-muramate + L-alanine + ATP = UDP-N-acetyl-alpha-D-muramoyl-L-alanine + ADP + phosphate + H(+) [RHEA:23372]
Member: UDP-N-acetylmuramoyl-L-alanyl-D-glutamate--2,6-diaminopimelate ligase (EC 6.3.2.13). Genes: murE (RNAN_0681, I1DUI4)
  UDP-N-acetyl-alpha-D-muramoyl-L-alanyl-D-glutamate + meso-2,6-diaminopimelate + ATP = UDP-N-acetyl-alpha-D-muramoyl-L-alanyl-gamma-D-glutamyl-meso-2,6-diaminopimelate + ADP + phosphate + H(+) [RHEA:23676]
Member: peptidoglycan glycosyltransferase (EC 2.4.99.28). Genes: mrcA (RNAN_0152, I1DT11), mrcB (RNAN_0247, I1DTA6), pbpC (RNAN_0440, I1DTU4), ftsW (RNAN_0685, I1DUI8), mtgA (RNAN_1908, I1DXZ2), mrdB (RNAN_3409, I1E257)
  [GlcNAc-(1->4)-Mur2Ac(oyl-L-Ala-gamma-D-Glu-L-Lys-D-Ala-D-Ala)](n)-di-trans,octa-cis-undecaprenyl diphosphate + beta-D-GlcNAc-(1->4)-Mur2Ac(oyl-L-Ala-gamma-D-Glu-L-Lys-D-Ala-D-Ala)-di-trans,octa-cis-undecaprenyl diphosphate = [GlcNAc-(1->4)-Mur2Ac(oyl-L-Ala-gamma-D-Glu-L-Lys-D-Ala-D-Ala)](n+1)-di-trans,octa-cis-undecaprenyl diphosphate + di-trans,octa-cis-undecaprenyl diphosphate + H(+) [RHEA:23708]
Member: UDP-N-acetylmuramoyl-tripeptide--D-alanyl-D-alanine ligase (EC 6.3.2.10). Genes: murF (RNAN_0682, I1DUI5)
  D-alanyl-D-alanine + UDP-N-acetyl-alpha-D-muramoyl-L-alanyl-gamma-D-glutamyl-meso-2,6-diaminopimelate + ATP = UDP-N-acetyl-alpha-D-muramoyl-L-alanyl-gamma-D-glutamyl-meso-2,6-diaminopimeloyl-D-alanyl-D-alanine + ADP + phosphate + H(+) [RHEA:28374]
Member: phospho-N-acetylmuramoyl-pentapeptide-transferase (EC 2.7.8.13). Genes: mraY (RNAN_0683, I1DUI6)
  UDP-N-acetyl-alpha-D-muramoyl-L-alanyl-gamma-D-glutamyl-meso-2,6-diaminopimeloyl-D-alanyl-D-alanine + di-trans,octa-cis-undecaprenyl phosphate = di-trans,octa-cis-undecaprenyl diphospho-N-acetyl-alpha-D-muramoyl-L-alanyl-D-glutamyl-meso-2,6-diaminopimeloyl-D-alanyl-D-alanine + UMP [RHEA:28386]
Member: undecaprenyldiphospho-muramoylpentapeptide beta-N-acetylglucosaminyltransferase (EC 2.4.1.227). Genes: murG (RNAN_0686, I1DUI9)
  di-trans,octa-cis-undecaprenyl diphospho-N-acetyl-alpha-D-muramoyl-L-alanyl-D-glutamyl-meso-2,6-diaminopimeloyl-D-alanyl-D-alanine + UDP-N-acetyl-alpha-D-glucosamine = di-trans,octa-cis-undecaprenyl diphospho-[N-acetyl-alpha-D-glucosaminyl-(1->4)]-N-acetyl-alpha-D-muramoyl-L-alanyl-D-glutamyl-meso-2,6-diaminopimeloyl-D-alanyl-D-alanine + UDP + H(+) [RHEA:31227]
Other members. Genes: ftsI (RNAN_0680, I1DUI3), mviN (RNAN_0823, I1DUX5), dacC (RNAN_3407, I1E255), mrdA (RNAN_3410, I1E258)
